Organism: Homo sapiens
Evidence: text mining, prediction, high-throughput screens or automatic expansion of pathway diagrams; not curated as such by hand

Text-mined or predicted regulation:
1. DMRT1 (Doublesex- and mab-3-related transcription factor 1) represses transcription of [this gene product] [ExTRI, GEREDB; PMID 20951351, 21621532]
2. NR0B2 (Nuclear receptor subfamily 0 group B member 2) induces transcription of [this gene product] [GEREDB; PMID 17289919]
3. RARG (Retinoic acid receptor gamma) induces transcription of [this gene product] [ExTRI; PMID 23264745]
4. Transcription factors without a cited paper, each regulates transcription of [this gene product]: CTCF, E2F1, EGR1, ESR1, FOS, FOXA1, FOXP1, GATA2, HNF4A, PRDM14, STAT1 [PAZAR, DoRothEA confidence D]

Intercellular roles and location: intracellular

Target: STRA8
Identifier: Q7Z7C7
Protein name: Stimulated by retinoic acid gene 8 protein homolog